Menaquinone biosynthesis in Pseudoalteromonas ulvae

Class: Quinol/quinone metabolism. Proteins placed by automatic annotation (unreviewed entries).

Sub-pathway: menaquinol from 1,4-dihydroxy-2-naphthoate
Step 2 of 2: demethylmenaquinone methyltransferase (EC 2.1.1.163); 2-methoxy-6-polyprenyl-1,4-benzoquinol methylase (EC 2.1.1.201). Genes: ubiE (B1199_05950, A0A244CVT9)
  a 2-demethylmenaquinol + S-adenosyl-L-methionine = a menaquinol + S-adenosyl-L-homocysteine + H(+) [RHEA:42640]
  a 2-methoxy-6-(all-trans-polyprenyl)benzene-1,4-diol + S-adenosyl-L-methionine = a 5-methoxy-2-methyl-3-(all-trans-polyprenyl)benzene-1,4-diol + S-adenosyl-L-homocysteine + H(+) [RHEA:28286]
